One subsystem of 9940 (GEMsforTrophicLevels), a genome-scale metabolic model of Ovis aries: 92 reactions and 103 genes.

reaction | equation | compartment | EC | gene rule | PMID
HMR_7654 | 5-pp-inspP5 + H2O => H+ + myo-inositol-hexakisphosphate + Pi | nucleus | 2.7.4.21 | PPIP5K1 or PPIP5K2 or IP6K3 or ENSOARG00020019030 or IP6K2 | -
HMR_8800 | 1D-myo-inositol-1,3,4,6-tetrakisphosphate + ATP => 1D-myo-inositol-1,3,4,5,6-pentakisphosphate + ADP + H+ | nucleus | 2.7.1.151 | ENSOARG00020020757 | -
HMR_8836 | 1D-myo-inositol-bisdiphosphate-tetrakisphosphate + 2 H2O => 1D-myo-inositol-1,3,4,5,6-pentakisphosphate + H+ + Pi + PPi | nucleus | 2.7.4.21 | PPIP5K1 or PPIP5K2 or IP6K3 or ENSOARG00020019030 or IP6K2 | -
Phosphatidylinositol 4-Phosphate 3-Kinase, Endoplasmic Reticulum | ATP + 1-phosphatidyl-1D-myo-inositol-4-phosphate => ADP + H+ + 1-phosphatidyl-1D-myo-inositol-3,4-bisphosphate | endoplasmic reticulum | 2.7.1.68 | PIK3C2B | 9830063
HMR_0663 | H2O + PI pool => 1,2-diacylglycerol-LD-PI pool + H+ + inositol-1-phosphate | cytosol | 3.1.4.11 | PLCZ1 or PLCH1 or PLCG2 or PLCH2 or PLCB3 or PLCD4 or PLCB2 or PLCG1 or PLCE1 or PLCL2 or PLCB1 or PLCB4 or PLCD3 or PLCD1 | 11509606, 7356635
HMR_4308 | inositol-1-phosphate => glucose-6-phosphate | cytosol | 5.5.1.4 | ISYNA1 | 12941308
HMR_6572 | glucose-6-phosphate => 1D-myo-inositol-3-phosphate | cytosol | 5.5.1.4 | ISYNA1 | -
HMR_6571 | 1D-myo-inositol-3-phosphate + H2O => inositol + Pi | cytosol | 3.1.3.25 | ENSOARG00020009260 or IMPA2 or BPNT2 | -
HMR_6539 | inositol + O2 => glucuronate + H+ + H2O | cytosol | 1.13.99.1 | MIOX | 15504367, 2226462, 6822903
HMR_6540 | H2O + inositol-1-phosphate => inositol + Pi | cytosol | 3.1.3.25 | ENSOARG00020009260 or IMPA2 or BPNT2 | 1319157, 2829849, 2906139, 2999094
HMR_6542 | ATP + PI pool => 1-phosphatidyl-1D-myo-inositol-3-phosphate + ADP + H+ | cytosol | 2.7.1.137 | PIK3C3 | -
HMR_6543 | 1-phosphatidyl-1D-myo-inositol-3-phosphate + H2O => PI pool + Pi | cytosol | 3.1.3.64 | MTM1 or MTMR12 | 7556092
HMR_6546 | ATP + PI pool => 1-phosphatidyl-1D-myo-inositol-4-phosphate + ADP + H+ | cytosol | 2.7.1.67 | PI4KB or PI4K2B or PI4K2A or PI4KA | 7556092
HMR_6547 | 1-phosphatidyl-1D-myo-inositol-4-phosphate + H2O => PI pool + Pi | cytosol | 3.1.3.- | PHPT1 or PTPDC1 or PLPP7 or PLPPR5 or PMPCA or MTMR6 or NT5C or FIG4 or MTMR1 or PLPP6 or PTPRQ or TNS2 or ENSOARG00020009039 or DUSP11 or NT5DC3 or SGPP1 or ENSOARG00020014462 or INPP5F or ENSOARG00020017642 or SGPP2 or CTDSPL2 or MTMR8 or MTMR7 or ENSOARG00020023366 or SACM1L or MTMR14 or ENSOARG00020026224 | 7556092
HMR_6579 | ATP + PI pool => 1-phosphatidyl-1D-myo-inositol-5-phosphate + ADP + H+ | cytosol | 2.7.1.68 | PIP5K1A or PIP5KL1 or PIP5K1C or PIP5K1B | 9211928, 10231032, 11493657, 10358929
HMR_6554 | 1-phosphatidyl-1D-myo-inositol-5-phosphate + ATP => ADP + H+ + phosphatidylinositol-4,5-bisphosphate | cytosol | 2.7.1.149 | PIP4K2C or PIP4K2B or PIP4K2A | 9356448, 7567999, 11756679, 9295334, 7556092
HMR_6552 | H2O + phosphatidylinositol-4,5-bisphosphate => 1-phosphatidyl-1D-myo-inositol-4-phosphate + Pi | cytosol | 3.1.3.36 | SYNJ1 or INPP5E or SYNJ2 or OCRL | -
HMR_6548 | 1-phosphatidyl-1D-myo-inositol-4-phosphate + ATP => 1-phosphatidyl-1D-myo-inositol-3,4-bisphosphate + ADP + H+ | cytosol | 2.7.1.154 | (PIK3C2B and PIK3C2A) or PIK3C2G or PIK3R5 | -
1-Phosphatidyl-1D-Myo-Inositol-3, 4-Bisphosphate 4-Phosphohydrolase | 1-phosphatidyl-1D-myo-inositol-3,4-bisphosphate + H2O => 1-phosphatidyl-1D-myo-inositol-3-phosphate + Pi | cytosol | 3.1.3.66 | INPP4B or INPP4A | -
HMR_6544 | 1-phosphatidyl-1D-myo-inositol-3-phosphate + ATP => 1-phosphatidyl-myo-inositol-3,5-bisphosphate + ADP + H+ | cytosol | 2.7.1.150 | PIKFYVE | 9211928, 10231032, 11493657, 10358929
HMR 6545 | 1-phosphatidyl-myo-inositol-3,5-bisphosphate + H2O => 1-phosphatidyl-1D-myo-inositol-3-phosphate + Pi | cytosol | 3.1.3.- | PHPT1 or PTPDC1 or PLPP7 or PLPPR5 or PMPCA or MTMR6 or NT5C or FIG4 or MTMR1 or PLPP6 or PTPRQ or TNS2 or ENSOARG00020009039 or DUSP11 or NT5DC3 or SGPP1 or ENSOARG00020014462 or INPP5F or ENSOARG00020017642 or SGPP2 or CTDSPL2 or MTMR8 or MTMR7 or ENSOARG00020023366 or SACM1L or MTMR14 or ENSOARG00020026224 | -
HMR_8813 | 1-phosphatidyl-1D-myo-inositol-3-phosphate + ATP => 1-phosphatidyl-1D-myo-inositol-3,4-bisphosphate + ADP + H+ | cytosol | 2.7.1.68 | PIP5K1A or PIP5KL1 or PIP5K1C or PIP5K1B | -
Phosphatidylinositol-3, 4, 5-Trisphosphate 3-Phosphatase | 1-phosphatidyl-1D-myo-inositol-3,4-bisphosphate + H2O => 1-phosphatidyl-1D-myo-inositol-4-phosphate + Pi | cytosol | 3.1.3.67 | ENSOARG00020003882 | -
HMR_6551 | 1-phosphatidyl-1D-myo-inositol-4-phosphate + ATP => ADP + H+ + phosphatidylinositol-4,5-bisphosphate | cytosol | 2.7.1.68 | PIP5K1A or PIP5KL1 or PIP5K1C or PIP5K1B | -
HMR_6553 | H2O + phosphatidylinositol-4,5-bisphosphate => 1-phosphatidyl-1D-myo-inositol-5-phosphate + Pi | cytosol | 3.1.3.78 | PIP4P2 or PIP4P1 | -
Phosphatidylinositol-3, 4, 5-Trisphosphate 3-Phosphatase | 1-phosphatidyl-1D-myo-inositol-5-phosphate + H2O => PI pool + Pi | cytosol | 3.1.3.67 | ENSOARG00020003882 | 7556092, 9367831
HMR_6587 | 1-phosphatidyl-1D-myo-inositol-5-phosphate + ATP => 1-phosphatidyl-myo-inositol-3,5-bisphosphate + ADP + H+ | cytosol | 2.7.1.137 | PIK3C3 | 9211928, 9043658, 11493657, 10358929
HMR_8824 | 1-phosphatidyl-1D-myo-inositol-5-phosphate + ATP => ADP + H+ + phosphatidylinositol-3,5-bisphosphate | cytosol | 2.7.1.137 | PIK3C3 | -
HMR_6591 | H2O + phosphatidylinositol-3,5-bisphosphate => 1-phosphatidyl-1D-myo-inositol-5-phosphate + Pi | cytosol | 3.1.3.- | PHPT1 or PTPDC1 or PLPP7 or PLPPR5 or PMPCA or MTMR6 or NT5C or FIG4 or MTMR1 or PLPP6 or PTPRQ or TNS2 or ENSOARG00020009039 or DUSP11 or NT5DC3 or SGPP1 or ENSOARG00020014462 or INPP5F or ENSOARG00020017642 or SGPP2 or CTDSPL2 or MTMR8 or MTMR7 or ENSOARG00020023366 or SACM1L or MTMR14 or ENSOARG00020026224 | 7556092
1-Phosphatidylinositol-4-Phosphate 5-Kinase | ATP + phosphatidylinositol-3,5-bisphosphate => ADP + H+ + phosphatidylinositol-3,4,5-trisphosphate | cytosol | 2.7.1.68 | PIP5K1A or PIP5KL1 or PIP5K1C or PIP5K1B | 9211928, 10231032, 11493657, 10358929
HMR_6556 | H2O + phosphatidylinositol-3,4,5-trisphosphate => phosphatidylinositol-4,5-bisphosphate + Pi | cytosol | 3.1.3.67 | ENSOARG00020003882 | -
HMR_6555 | ATP + phosphatidylinositol-4,5-bisphosphate => ADP + H+ + phosphatidylinositol-3,4,5-trisphosphate | cytosol | 2.7.1.153 | (PIK3R1 and PIK3CA) or PIK3R3 or PIK3R2 or PIK3CB or PIK3CG or PIK3CD or PIK3R5 or PIK3R6 or ENSOARG00020022772 | -
HMR_6557 | H2O + phosphatidylinositol-3,4,5-trisphosphate => 1-phosphatidyl-1D-myo-inositol-3,4-bisphosphate + Pi | cytosol | 3.1.3.- | PHPT1 or PTPDC1 or PLPP7 or PLPPR5 or PMPCA or MTMR6 or NT5C or FIG4 or MTMR1 or PLPP6 or PTPRQ or TNS2 or ENSOARG00020009039 or DUSP11 or NT5DC3 or SGPP1 or ENSOARG00020014462 or INPP5F or ENSOARG00020017642 or SGPP2 or CTDSPL2 or MTMR8 or MTMR7 or ENSOARG00020023366 or SACM1L or MTMR14 or ENSOARG00020026224 | 7556092
HMR_6592 | 1-phosphatidyl-1D-myo-inositol-3,4-bisphosphate + ATP => ADP + H+ + phosphatidylinositol-3,4,5-trisphosphate | cytosol | 2.7.1.68 | PIP5K1A or PIP5KL1 or PIP5K1C or PIP5K1B | 9211928, 10231032, 11493657, 10358929
Phosphatidylinositol-3, 4, 5-Trisphosphate 3-Phosphatase | H2O + phosphatidylinositol-3,4,5-trisphosphate => phosphatidylinositol-3,5-bisphosphate + Pi | cytosol | 3.1.3.67 | ENSOARG00020003882 | 7556092
HMR_6559 | H2O + phosphatidylinositol-4,5-bisphosphate => 1,2-diacylglycerol-LD-PI pool + D-myo-inositol-1,4,5-trisphosphate + H+ | cytosol | 3.1.4.11 | PLCZ1 or PLCH1 or PLCG2 or PLCH2 or PLCB3 or PLCD4 or PLCB2 or PLCG1 or PLCE1 or PLCL2 or PLCB1 or PLCB4 or PLCD3 or PLCD1 | -
HMR_6560 | D-myo-inositol-1,4,5-trisphosphate + H2O => 1D-myo-inositol-1,4-bisphosphate + Pi | cytosol | 3.1.3.56 | INPP5K or INPP5J | -
HMR_6561 | 1D-myo-inositol-1,4-bisphosphate + H2O => 1D-myo-inositol-4-phosphate + Pi | cytosol | 3.1.3.57 | INPP1 | -
HMR_6562 | 1D-myo-inositol-4-phosphate + H2O => inositol + Pi | cytosol | 3.1.3.25 | ENSOARG00020009260 or IMPA2 or BPNT2 | -
HMR_8806 | 1D-myo-inositol-1,4-bisphosphate + H2O => inositol-1-phosphate + Pi | cytosol | - | - | -
HMR_6563 | ATP + D-myo-inositol-1,4,5-trisphosphate => 1D-myo-inositol-1,3,4,5-tetrakisphosphate + ADP + H+ | cytosol | 2.7.1.127 | ITPKA or ITPKC or ITPKB | -
HMR_6564 | 1D-myo-inositol-1,3,4,5-tetrakisphosphate + H2O => D-myo-inositol-1,4,5-trisphosphate + Pi | cytosol | 3.1.3.62 | MINPP1 | -
HMR_6573 | ATP + D-myo-inositol-1,4,5-trisphosphate => 1D-myo-inositol-1,4,5,6-tetrakisphosphate + ADP + H+ | cytosol | 2.7.1.151 | ENSOARG00020020757 | -
HMR_6574 | 1D-myo-inositol-1,4,5,6-tetrakisphosphate + ATP => 1D-myo-inositol-1,3,4,5,6-pentakisphosphate + ADP + H+ | cytosol | 2.7.1.151 | ENSOARG00020020757 | -
HMR_6575 | 1D-myo-inositol-1,3,4,5,6-pentakisphosphate + ADP + H+ <=> 1D-myo-inositol-3,4,5,6-tetrakisphosphate + ATP | cytosol | 2.7.1.134 | ITPK1 | -
HMR_6576 | 1D-myo-inositol-1,3,4,5,6-pentakisphosphate + ATP => ADP + H+ + myo-inositol-hexakisphosphate | cytosol | 2.7.1.158 | IPPK | -
HMR_7652 | ATP + myo-inositol-hexakisphosphate => 5-pp-inspP5 + ADP | cytosol | 2.7.4.21 | PPIP5K1 or PPIP5K2 or IP6K3 or ENSOARG00020019030 or IP6K2 | -
HMR_7655 | 5-pp-inspP5 + H2O => H+ + myo-inositol-hexakisphosphate + Pi | cytosol | 3.6.1.52 | ENSOARG00020012168 or ENSOARG00020012251 or ENSOARG00020012367 or NUDT3 | -
HMR_7656 | 5-pp-inspP5 + ATP => 1D-myo-inositol-bisdiphosphate-tetrakisphosphate + ADP | cytosol | 2.7.4.24 | PPIP5K1 or PPIP5K2 | -
HMR_8835 | 1D-myo-inositol-bisdiphosphate-tetrakisphosphate + 2 H2O => 1D-myo-inositol-1,3,4,5,6-pentakisphosphate + H+ + Pi + PPi | cytosol | 2.7.4.21 | PPIP5K1 or PPIP5K2 or IP6K3 or ENSOARG00020019030 or IP6K2 | -
HMR_10067 | 1D-myo-inositol-1,3,4,5,6-pentakisphosphate + H2O => 1D-myo-inositol-1,4,5,6-tetrakisphosphate + Pi | cytosol | - | ENSOARG00020020757 | -
HMR_10068 | 1D-myo-inositol-1,4,5,6-tetrakisphosphate + H2O => D-myo-inositol-1,4,5-trisphosphate + Pi | cytosol | - | - | -
HMR_6565 | 1D-myo-inositol-1,3,4,5-tetrakisphosphate + H2O => 1D-myo-inositol-1,3,4-trisphosphate + Pi | cytosol | 3.1.3.56, 3.1.3.86 | INPP5K or INPP5D or INPP5J | -
HMR_6566 | 1D-myo-inositol-1,3,4-trisphosphate + ATP => 1D-myo-inositol-1,3,4,5-tetrakisphosphate + ADP + H+ | cytosol | 2.7.1.159 | ITPK1 | -
HMR_6567 | 1D-myo-inositol-1,3,4-trisphosphate + ATP => 1D-myo-inositol-1,3,4,6-tetrakisphosphate + ADP + H+ | cytosol | 2.7.1.159 | ITPK1 | -
HMR_6568 | 1D-myo-inositol-1,3,4,6-tetrakisphosphate + ATP => 1D-myo-inositol-1,3,4,5,6-pentakisphosphate + ADP + H+ | cytosol | 2.7.1.140 | ENSOARG00020020757 | -
HMR_6569 | 1D-myo-inositol-1,3,4-trisphosphate + H2O => 1D-myo-inositol-3,4-bisphosphate + Pi | cytosol | 3.1.3.57 | INPP1 | -
HMR_6570 | 1D-myo-inositol-3,4-bisphosphate + H2O => 1D-myo-inositol-3-phosphate + Pi | cytosol | 3.1.3.66 | INPP4B or INPP4A | -
HMR_8801 | 1D-myo-inositol-1,3,4-trisphosphate + H2O => inositol-1,3-bisphosphate + Pi | cytosol | - | - | -
HMR_8802 | H2O + inositol-1,3-bisphosphate => inositol-1-phosphate + Pi | cytosol | - | MTM1 | -
HMR_8822 | 1-phosphatidyl-1D-myo-inositol-4-phosphate + H2O => 1,2-diacylglycerol-LD-PI pool + 1D-myo-inositol-1,4-bisphosphate + H+ | cytosol | 3.1.4.11 | PLCZ1 or PLCH1 or PLCG2 or PLCH2 or PLCB3 or PLCD4 or PLCB2 or PLCG1 or PLCE1 or PLCL2 or PLCB1 or PLCB4 or PLCD3 or PLCD1 | -
HMR_8815 | 1-phosphatidyl-1D-myo-inositol-3-phosphate + ATP => ADP + H+ + phosphatidylinositol-3,5-bisphosphate | cytosol | 2.7.1.68 | PIP5K1A or PIP5KL1 or PIP5K1C or PIP5K1B | -
1-Phosphatidylinositol-4-Phosphate 5-Kinase | ATP + PI pool => 1-phosphatidyl-1D-myo-inositol-5-phosphate + ADP + H+ | Golgi apparatus | 2.7.1.68 | PIP5K1A or PIP5KL1 or PIP5K1C or PIP5K1B | 9211928, 10231032, 11493657, 10358929
Phosphatidylinositol-3, 4, 5-Trisphosphate 3-Phosphatase | 1-phosphatidyl-1D-myo-inositol-5-phosphate + H2O => PI pool + Pi | Golgi apparatus | 3.1.3.67 | ENSOARG00020003882 | 7556092, 9367831
HMR_6588 | 1-phosphatidyl-1D-myo-inositol-5-phosphate + ATP => 1-phosphatidyl-myo-inositol-3,5-bisphosphate + ADP + H+ | Golgi apparatus | 2.7.1.137 | PIK3C3 | 9211928, 9043658, 11493657, 10358929
HMR_6581 | ATP + PI pool => 1-phosphatidyl-1D-myo-inositol-5-phosphate + ADP + H+ | endoplasmic reticulum | 2.7.1.68 | PIP5K1A or PIP5KL1 or PIP5K1C or PIP5K1B | 9211928, 10231032, 11493657, 10358929
HMR_6585 | 1-phosphatidyl-1D-myo-inositol-5-phosphate + H2O => PI pool + Pi | endoplasmic reticulum | 3.1.3.67 | ENSOARG00020003882 | 7556092, 9367831
HMR_8827 | ATP + PI pool => 1-phosphatidyl-1D-myo-inositol-3-phosphate + ADP + H+ | endoplasmic reticulum | 2.7.1.154 | (PIK3C2B and PIK3C2A) or PIK3C2G | -
HMR_6589 | 1-phosphatidyl-1D-myo-inositol-5-phosphate + ATP => 1-phosphatidyl-myo-inositol-3,5-bisphosphate + ADP + H+ | endoplasmic reticulum | 2.7.1.137 | PIK3C3 | 9211928, 9043658, 11493657, 10358929
HMR_8825 | 1-phosphatidyl-1D-myo-inositol-5-phosphate + ATP => ADP + H+ + phosphatidylinositol-3,5-bisphosphate | endoplasmic reticulum | 2.7.1.154 | (PIK3C2B and PIK3C2A) or PIK3C2G | -
HMR_8799 | 1D-myo-inositol-1,3,4,5-tetrakisphosphate + ATP => 1D-myo-inositol-1,3,4,5,6-pentakisphosphate + ADP + H+ | nucleus | 2.7.1.151 | ENSOARG00020020757 | -
HMR_8803 | 1D-myo-inositol-1,4,5,6-tetrakisphosphate + ATP => 1D-myo-inositol-1,3,4,5,6-pentakisphosphate + ADP + H+ | nucleus | 2.7.1.151 | ENSOARG00020020757 | -
HMR_8804 | ATP + D-myo-inositol-1,4,5-trisphosphate => 1D-myo-inositol-1,4,5,6-tetrakisphosphate + ADP + H+ | nucleus | 2.7.1.151 | ENSOARG00020020757 | -
HMR_8805 | ATP + D-myo-inositol-1,4,5-trisphosphate => 1D-myo-inositol-1,3,4,5-tetrakisphosphate + ADP + H+ | nucleus | 2.7.1.151 | ENSOARG00020020757 | -
HMR_8808 | H2O + phosphatidylinositol-3,4,5-trisphosphate => 1-phosphatidyl-1D-myo-inositol-3,4-bisphosphate + Pi | nucleus | - | INPP5D or ENSOARG00020017642 | -
HMR_8809 | 1-phosphatidyl-1D-myo-inositol-3,4-bisphosphate + H2O => 1-phosphatidyl-1D-myo-inositol-4-phosphate + Pi | nucleus | - | MTM1 | -
HMR_8819 | 1-phosphatidyl-1D-myo-inositol-4-phosphate + ATP => 1-phosphatidyl-1D-myo-inositol-3,4-bisphosphate + ADP + H+ | nucleus | - | (PIK3C2B and PIK3C2A) or PIK3C2G | -
HMR_8810 | 1-phosphatidyl-1D-myo-inositol-3,4-bisphosphate + H2O => 1-phosphatidyl-1D-myo-inositol-3-phosphate + Pi | nucleus | - | INPP4B or INPP4A | -
HMR_8812 | 1-phosphatidyl-1D-myo-inositol-3-phosphate + H2O => PI pool + Pi | nucleus | - | MTM1 | -
HMR_8829 | ATP + PI pool => 1-phosphatidyl-1D-myo-inositol-3-phosphate + ADP + H+ | nucleus | - | PIK3C3 | -
HMR_8814 | 1-phosphatidyl-1D-myo-inositol-3-phosphate + ATP => 1-phosphatidyl-1D-myo-inositol-3,4-bisphosphate + ADP + H+ | nucleus | - | PIP5K1A or PIP5KL1 or PIP5K1C or PIP5K1B | -
HMR_8811 | 1-phosphatidyl-1D-myo-inositol-3,4-bisphosphate + ATP => ADP + H+ + phosphatidylinositol-3,4,5-trisphosphate | nucleus | - | PIP5K1A or PIP5KL1 or PIP5K1C or PIP5K1B | -
HMR_8830 | ATP + PI pool => 1-phosphatidyl-1D-myo-inositol-4-phosphate + ADP + H+ | nucleus | - | PI4KB or PI4K2B or PI4K2A or PI4KA | -
HMR_8820 | 1-phosphatidyl-1D-myo-inositol-4-phosphate + H2O => PI pool + Pi | nucleus | - | - | -
HMR_8831 | ATP + PI pool => 1-phosphatidyl-1D-myo-inositol-5-phosphate + ADP + H+ | nucleus | - | PIP5K1A or PIP5KL1 or PIP5K1C or PIP5K1B | -
HMR_8826 | 1-phosphatidyl-1D-myo-inositol-5-phosphate + ATP => ADP + H+ + phosphatidylinositol-4,5-bisphosphate | nucleus | - | PIP4K2C or PIP4K2B or PIP4K2A | -
HMR_8816 | ATP + phosphatidylinositol-4,5-bisphosphate => ADP + H+ + phosphatidylinositol-3,4,5-trisphosphate | nucleus | - | PIK3CA or PIK3CB or PIK3CG or PIK3CD | -
HMR_8817 | H2O + phosphatidylinositol-4,5-bisphosphate => 1-phosphatidyl-1D-myo-inositol-4-phosphate + Pi | nucleus | - | SYNJ1 or INPP5E or SYNJ2 or OCRL | -
HMR_8821 | 1-phosphatidyl-1D-myo-inositol-4-phosphate + ATP => ADP + H+ + phosphatidylinositol-4,5-bisphosphate | nucleus | - | PIP5K1A or PIP5KL1 or PIP5K1C or PIP5K1B | -
HMR_8818 | H2O + phosphatidylinositol-4,5-bisphosphate => D-myo-inositol-1,4,5-trisphosphate + H+ + 1,2-diacylglycerol-LD-PI pool | nucleus | 3.1.4.11 | PLCZ1 or PLCG2 or PLCB3 or PLCD4 or PLCB2 or PLCG1 or PLCE1 or PLCB1 or PLCB4 or PLCD3 or PLCD1 | -
HMR_8823 | 1-phosphatidyl-1D-myo-inositol-4-phosphate + H2O => 1D-myo-inositol-1,4-bisphosphate + H+ + 1,2-diacylglycerol-LD-PI pool | nucleus | 3.1.4.11 | PLCB1 | -
HMR_8833 | H2O + PI pool => H+ + inositol-1-phosphate + 1,2-diacylglycerol-LD-PI pool | nucleus | 3.1.4.11 | PLCB1 | -

Genes: PLCZ1, PLCH1, PLCG2, PLCH2, PLCB3, PLCD4, PLCB2, PLCG1, PLCE1, PLCL2, PLCB1, PLCB4, PLCD3, PLCD1, ISYNA1, MIOX, ENSOARG00020009260, IMPA2, BPNT2, PIK3C3, MTM1, MTMR12, PIKFYVE, PHPT1, PTPDC1, PLPP7, PLPPR5, PMPCA, MTMR6, NT5C, FIG4, MTMR1, PLPP6, PTPRQ, TNS2, ENSOARG00020009039, DUSP11, NT5DC3, SGPP1, ENSOARG00020014462, INPP5F, ENSOARG00020017642, SGPP2, CTDSPL2, MTMR8, MTMR7, ENSOARG00020023366, SACM1L, MTMR14, ENSOARG00020026224, PI4KB, PI4K2B, PI4K2A, PI4KA, PIK3C2B, PIK3C2A, PIK3C2G, PIK3R5, INPP4B, INPP4A, ENSOARG00020003882, PIP5K1A, PIP5KL1, PIP5K1C, PIP5K1B, SYNJ1, INPP5E, SYNJ2, OCRL, PIP4P2, PIP4P1, PIP4K2C, PIP4K2B, PIP4K2A, PIK3R1, PIK3CA, PIK3R3, PIK3R2, PIK3CB, PIK3CG, PIK3CD, PIK3R6, ENSOARG00020022772, INPP5K, INPP5J, INPP1, ITPKA, ITPKC, ITPKB, MINPP1, INPP5D, ITPK1, ENSOARG00020020757, IPPK, PPIP5K1, PPIP5K2, IP6K3, ENSOARG00020019030, IP6K2, ENSOARG00020012168, ENSOARG00020012251, ENSOARG00020012367, NUDT3

Subsystem: Inositol phosphate metabolism